# RNA biosynthesis > transcriptional regulation > Homeobox  transcription factor superfamily > transcription factor (PINTOX)

Organism: Physcomitrium patens
Source: MapMan bin assignment (PLAZA 5.0)

Genes assigned to this bin (1):
- LOC112272866 (protein OVEREXPRESSOR OF CATIONIC PEROXIDASE 3)

Identifier: 15.5.3.10
Parent bin: RNA biosynthesis > transcriptional regulation > Homeobox  transcription factor superfamily
